Target: SCGB1D1
Organism: Homo sapiens
Evidence: text mining, prediction, high-throughput screens or automatic expansion of pathway diagrams; not curated as such by hand
Identifier: O95968
Protein name: Secretoglobin family 1D member 1

Text-mined or predicted regulation:
1. Transcription factors without a cited paper, each regulates transcription of SCGB1D1: AR, PPARA, PPARD, PPARG [RegNetwork, TRED, DoRothEA confidence D]; CTCF, FOXA1, STAT1, TFAP2C [PAZAR, DoRothEA confidence D]

Intercellular roles and location: ecm, extracellular, ligand regulator, secreted